One subsystem of EMBL GEMs Alkanindiges illinoisensis DSM 15370, a genome-scale metabolic model of Alkanindiges illinoisensis DSM 15370: 15 reactions and 17 genes.
The model file names no subsystems; reactions are grouped by the subsystem or pathway that their identifiers have in BiGG, VMH, KEGG or MetaCyc, so a group may be only a fragment of its pathway.

1. Alcohol dehydrogenase (ethanol, NADP), EC 1.1.1.1, 1.1.1.184, 1.1.1.2
   Ethanol + NADP+ <-> Acetaldehyde + H+ + NADPH  (cytosol)
   Genes: WP_026470885.1 or WP_026472208.1

2. Enolase, EC 4.2.1.11
   D-Glycerate 2-phosphate <-> H2O + Phosphoenolpyruvate  (cytosol)
   Genes: WP_026470410.1

3. Fructose-bisphosphate aldolase, EC 4.1.2.13
   D-Fructose 1,6-bisphosphate <-> Dihydroxyacetone phosphate + Glyceraldehyde 3-phosphate  (cytosol)
   Genes: WP_026470301.1

4. Triose-phosphate isomerase, EC 5.3.1.1
   Dihydroxyacetone phosphate <-> Glyceraldehyde 3-phosphate  (cytosol)
   Genes: WP_034280009.1

5. Glyceraldehyde-3-phosphate dehydrogenase, EC 1.2.1.59
   Glyceraldehyde 3-phosphate + NAD+ + Phosphate <-> 3-Phospho-D-glyceroyl phosphate + H+ + NADH  (cytosol)
   Genes: WP_026470746.1 or WP_051526606.1

6. Glyceraldehyde-3-phosphate dehydrogenase (NAD(P)+) (phosphorylating), EC 1.2.1.59
   3-Phospho-D-glyceroyl phosphate + H+ + NADPH -> Glyceraldehyde 3-phosphate + NADP+ + Phosphate  (cytosol)
   Genes: WP_051526606.1

7. Phosphoglycerate kinase, EC 2.7.2.3
   3-Phospho-D-glycerate + ATP <-> 3-Phospho-D-glyceroyl phosphate + ADP  (cytosol)
   Genes: WP_026470298.1

8. Fructose-bisphosphatase, EC 3.1.3.11
   D-Fructose 1,6-bisphosphate + H2O -> D-Fructose 6-phosphate + Phosphate  (cytosol)
   Genes: WP_026469950.1

9. Glucose-6-phosphate isomerase, EC 5.3.1.9
   D-Glucose 6-phosphate <-> D-Fructose 6-phosphate  (cytosol)
   Genes: WP_026470904.1

10. Hexokinase (D-glucose:ATP), EC 2.7.1.2
   ATP + D-Glucose -> ADP + D-Glucose 6-phosphate + H+  (cytosol)

11. L-lactate dehydrogenase, EC 1.1.1.27
   L-Lactate + NAD+ <-> H+ + NADH + Pyruvate  (cytosol)

12. Pyruvate dehydrogenase, EC 2.3.1.12
   CoA + NAD+ + Pyruvate -> Acetyl-CoA + CO2 + NADH  (cytosol)
   Genes: WP_026471420.1 and WP_034280187.1 and WP_084494816.1

13. Phosphoenolpyruvate synthase, EC 2.7.9.2
   ATP + H2O + Pyruvate -> AMP + 2 H+ + Phosphoenolpyruvate + Phosphate  (cytosol)
   Genes: WP_026470685.1

14. PEPCK re, EC 4.1.1.32
   GTP + Oxaloacetate -> CO2 + GDP + Phosphoenolpyruvate  (cytosol)
   Genes: WP_026469910.1

15. Phosphoglycerate mutase, EC 5.4.2.12
   D-Glycerate 2-phosphate <-> 3-Phospho-D-glycerate  (cytosol)
   Genes: WP_026471634.1 or WP_026472377.1

Genes: WP_026470885.1, WP_026472208.1, WP_026470410.1, WP_026470301.1, WP_026469950.1, WP_026470746.1, WP_051526606.1, WP_026471420.1, WP_034280187.1, WP_084494816.1, WP_026469910.1, WP_026470904.1, WP_026470298.1, WP_026471634.1, WP_026472377.1, WP_026470685.1, WP_034280009.1

Subsystem: Glycolysis / Gluconeogenesis